Organism: Cenchrus purpureus
Source: MapMan bin assignment (PLAZA 5.0)

Stomatal closure signalling (4):
GWHGAORA015266, GWHGAORA025134, GWHGAORA058291, GWHGAORA060603

MapMan bin: External stimuli response > drought
Identifier: 26.5
Parent bin: External stimuli response
Child terms with annotated genes: External stimuli response > drought > stomatal closure signalling (4)
